Organism: Olea europaea
Source: MapMan bin assignment (PLAZA 5.0)

Genes assigned to this bin (2):
- Oeu006723.1
- Oeu022362.1

MapMan bin: RNA biosynthesis > organelle machinery > RNA polymerase activities > plastid-encoded RNA polymerase (PEP) complex > regulatory co-factor components > component TAC5
Identifier: 15.6.1.2.3.1
Parent bin: RNA biosynthesis > organelle machinery > RNA polymerase activities > plastid-encoded RNA polymerase (PEP) complex > regulatory co-factor components
